Bile acid biosynthesis in Vombatus ursinus

Class: Lipid metabolism. Proteins placed by automatic annotation (unreviewed entries).

Member: cholesterol 7alpha-monooxygenase (EC 1.14.14.23). Genes: LOC114054263 (A0A4X2LRP0)
  cholesterol + reduced [NADPH--hemoprotein reductase] + O2 = 7alpha-hydroxycholesterol + oxidized [NADPH--hemoprotein reductase] + H2O + H(+) [RHEA:21812]
Other members. Genes: LOC114054263 (A0A4X2LNG7)
